Organism: Hordeum vulgare
Source: MapMan bin assignment (PLAZA 5.0)

Genes assigned to this bin (5):
Horvu_MOREX_2H01G073900 Horvu_MOREX_2H01G294500 Horvu_MOREX_2H01G501500 Horvu_MOREX_3H01G345100 Horvu_MOREX_7H01G208200

MapMan bin: Lipid metabolism > phytosterol biosynthesis > phytosterol esterification > acyl-CoA:cholesterol acyltransferase
Identifier: 5.5.4.2
Parent bin: Lipid metabolism > phytosterol biosynthesis > phytosterol esterification
